IMP biosynthesis via de novo pathway in Mycolicibacterium vaccae ATCC 25954

Class: Purine metabolism. Proteins placed by automatic annotation (unreviewed entries).

Sub-pathway: IMP from 5-formamido-1-(5-phospho-D-ribosyl)imidazole-4-carboxamide
Step 1 of 1: IMP cyclohydrolase (EC 3.5.4.10); phosphoribosylaminoimidazolecarboxamide formyltransferase (EC 2.1.2.3). Genes: purH (MVAC_25860, K0V2J8)
  IMP + H2O = 5-formamido-1-(5-phospho-D-ribosyl)imidazole-4-carboxamide [RHEA:18445]
  (6R)-10-formyltetrahydrofolate + 5-amino-1-(5-phospho-beta-D-ribosyl)imidazole-4-carboxamide = 5-formamido-1-(5-phospho-D-ribosyl)imidazole-4-carboxamide + (6S)-5,6,7,8-tetrahydrofolate [RHEA:22192]

Sub-pathway: N(1)-(5-phospho-D-ribosyl)glycinamide from 5-phospho-alpha-D-ribose 1-diphosphate
Step 1 of 2: amidophosphoribosyltransferase (EC 2.4.2.14). Genes: purF (MVAC_16108, K0UM80)
  5-phospho-beta-D-ribosylamine + L-glutamate + diphosphate = 5-phospho-alpha-D-ribose 1-diphosphate + L-glutamine + H2O [RHEA:14905]
Step 2 of 2: phosphoribosylamine--glycine ligase (EC 6.3.4.13). Genes: purD (MVAC_15968, K0VB04)
  5-phospho-beta-D-ribosylamine + glycine + ATP = N(1)-(5-phospho-beta-D-ribosyl)glycinamide + ADP + phosphate + H(+) [RHEA:17453]

Sub-pathway: N(2)-formyl-N(1)-(5-phospho-D-ribosyl)glycinamide from N(1)-(5-phospho-D-ribosyl)glycinamide (10-formyl THF route)
Step 1 of 1: phosphoribosylglycinamide formyltransferase 1 (EC 2.1.2.2). Genes: purN (MVAC_25855, K0URJ5)
  N(1)-(5-phospho-beta-D-ribosyl)glycinamide + (6R)-10-formyltetrahydrofolate = N(2)-formyl-N(1)-(5-phospho-beta-D-ribosyl)glycinamide + (6S)-5,6,7,8-tetrahydrofolate + H(+) [RHEA:15053]

Sub-pathway: N(2)-formyl-N(1)-(5-phospho-D-ribosyl)glycinamide from N(1)-(5-phospho-D-ribosyl)glycinamide (formate route)
Step 1 of 1: phosphoribosylglycinamide formyltransferase 2 (EC 6.3.1.21). Genes: purT (MVAC_04086, K0UY71)
  N(1)-(5-phospho-beta-D-ribosyl)glycinamide + formate + ATP = N(2)-formyl-N(1)-(5-phospho-beta-D-ribosyl)glycinamide + ADP + phosphate + H(+) [RHEA:24829]

Sub-pathway: 5-amino-1-(5-phospho-D-ribosyl)imidazole from N(2)-formyl-N(1)-(5-phospho-D-ribosyl)glycinamide
Step 1 of 2: phosphoribosylformylglycinamidine synthase (EC 6.3.5.3). Genes: purL (MVAC_16083, K0UM75), purS (MVAC_16053, K0UN52)
  N(2)-formyl-N(1)-(5-phospho-beta-D-ribosyl)glycinamide + L-glutamine + ATP + H2O = 2-formamido-N(1)-(5-O-phospho-beta-D-ribosyl)acetamidine + L-glutamate + ADP + phosphate + H(+) [RHEA:17129]
Step 1 of 2: phosphoribosylformylglycinamidine synthase (EC 6.3.5.3); glutaminase (EC 3.5.1.2). Genes: purQ (MVAC_16058, K0UM71)
  N(2)-formyl-N(1)-(5-phospho-beta-D-ribosyl)glycinamide + L-glutamine + ATP + H2O = 2-formamido-N(1)-(5-O-phospho-beta-D-ribosyl)acetamidine + L-glutamate + ADP + phosphate + H(+) [RHEA:17129]
  L-glutamine + H2O = L-glutamate + NH4(+) [RHEA:15889]
Step 2 of 2: phosphoribosylformylglycinamidine cyclo-ligase (EC 6.3.3.1). Genes: purM (MVAC_16118, K0VB40)
  2-formamido-N(1)-(5-O-phospho-beta-D-ribosyl)acetamidine + ATP = 5-amino-1-(5-phospho-beta-D-ribosyl)imidazole + ADP + phosphate + H(+) [RHEA:23032]

Sub-pathway: 5-amino-1-(5-phospho-D-ribosyl)imidazole-4-carboxylate from 5-amino-1-(5-phospho-D-ribosyl)imidazole (N5-CAIR route)
Step 1 of 2: 5-(carboxyamino)imidazole ribonucleotide synthase (EC 6.3.4.18). Genes: purK (MVAC_06362, K0V1W2)
  5-amino-1-(5-phospho-beta-D-ribosyl)imidazole + hydrogencarbonate + ATP = 5-carboxyamino-1-(5-phospho-D-ribosyl)imidazole + ADP + phosphate + 2 H(+) [RHEA:19317]
Step 2 of 2: 5-(carboxyamino)imidazole ribonucleotide mutase (EC 5.4.99.18). Genes: purE (MVAC_06367, K0UX53)
  5-carboxyamino-1-(5-phospho-D-ribosyl)imidazole + H(+) = 5-amino-1-(5-phospho-D-ribosyl)imidazole-4-carboxylate [RHEA:13193]

Sub-pathway: 5-amino-1-(5-phospho-D-ribosyl)imidazole-4-carboxamide from 5-amino-1-(5-phospho-D-ribosyl)imidazole-4-carboxylate
Step 1 of 2: phosphoribosylaminoimidazolesuccinocarboxamide synthase (EC 6.3.2.6). Genes: purC (MVAC_16013, K0V051)
  5-amino-1-(5-phospho-D-ribosyl)imidazole-4-carboxylate + L-aspartate + ATP = (2S)-2-[5-amino-1-(5-phospho-beta-D-ribosyl)imidazole-4-carboxamido]succinate + ADP + phosphate + 2 H(+) [RHEA:22628]
Step 2 of 2: adenylosuccinate lyase (EC 4.3.2.2). Genes: MVAC_15993 (K0VB10)
  (2S)-2-[5-amino-1-(5-phospho-beta-D-ribosyl)imidazole-4-carboxamido]succinate = 5-amino-1-(5-phospho-beta-D-ribosyl)imidazole-4-carboxamide + fumarate [RHEA:23920]
  N(6)-(1,2-dicarboxyethyl)-AMP = fumarate + AMP [RHEA:16853]

Sub-pathway: formate from 10-formyl-5,6,7,8-tetrahydrofolate
Step 1 of 1: formyltetrahydrofolate deformylase (EC 3.5.1.10). Genes: purU (MVAC_01969, K0UYW0)
  (6R)-10-formyltetrahydrofolate + H2O = (6S)-5,6,7,8-tetrahydrofolate + formate + H(+) [RHEA:19833]
